A KEGG organism pathway
Organism: Niveibacterium terrae (Prokaryotes > Bacteria > Betaproteobacteria > Niveibacterium)
The steps and any description are KEGG's general ones. This genome's genes are matched to them by orthology.
Only part of this genome's gene assignments is listed here.

Reaction sequence 1
1. L-Serine <=> O-Acetyl-L-serine. L-Serine + Acetyl-CoA <=> O-Acetyl-L-serine + CoA (R00586, EC 2.3.1.30). Catalysed by serine O-acetyltransferase: epsC (ACHFB9_07995), cysE (ACHFB9_09555).
2. O-Acetyl-L-serine + Hydrogen sulfide => L-Cysteine. O-Acetyl-L-serine + Hydrogen sulfide <=> L-Cysteine + Acetate (R00897, EC 2.5.1.47). Catalysed by cysteine synthase: cysK (ACHFB9_07990).

Reaction sequence 2 (genes listed for only part of it)
1. L-Aspartate => 4-Phospho-L-aspartate. ATP + L-Aspartate <=> ADP + 4-Phospho-L-aspartate (R00480, EC 2.7.2.4). Catalysed by aspartate kinase: ACHFB9_11155.
2. 4-Phospho-L-aspartate => L-Aspartate 4-semialdehyde. L-Aspartate 4-semialdehyde + Orthophosphate + NADP+ <=> 4-Phospho-L-aspartate + NADPH + H+ (R02291, EC 1.2.1.11). Catalysed by aspartate-semialdehyde dehydrogenase: asd (ACHFB9_10510).
3. L-Aspartate 4-semialdehyde <=> L-Homoserine. Reaction R01773 or R01775.
4. L-Homoserine <=> O-Succinyl-L-homoserine. Succinyl-CoA + L-Homoserine <=> CoA + O-Succinyl-L-homoserine (R01777, EC 2.3.1.46). Catalysed by homoserine O-acetyltransferase/O-succinyltransferase: metX (ACHFB9_06725).
5. O-Succinyl-L-homoserine => L-Cystathionine. Reaction R03260.
6. From the product of step 3: L-Homoserine => O-Phospho-L-homoserine. Reaction R01771.
7. O-Phospho-L-homoserine => L-Cystathionine. Reaction R13363.
8. L-Cystathionine => L-Homocysteine. Reaction R01286.
9. L-Homocysteine => L-Methionine. 5-Methyltetrahydrofolate + L-Homocysteine <=> Tetrahydrofolate + L-Methionine (R00946, EC 2.1.1.13). Catalysed by 5-methyltetrahydrofolate--homocysteine methyltransferase: metH (ACHFB9_00265). Alternatively: 5-Methyltetrahydropteroyltri-L-glutamate + L-Homocysteine <=> Tetrahydropteroyltri-L-glutamate + L-Methionine (R04405, EC 2.1.1.14). Catalysed by 5-methyltetrahydropteroyltriglutamate--homocysteine methyltransferase: metE (ACHFB9_05770).

Reaction sequence 3 (genes listed for only part of it)
1. L-Methionine => S-Adenosyl-L-methionine. Orthophosphate + Diphosphate + S-Adenosyl-L-methionine <=> ATP + L-Methionine + H2O (R00177, EC 2.5.1.6). Catalysed by S-adenosylmethionine synthetase: metK (ACHFB9_17775).
2. S-Adenosyl-L-methionine => S-Adenosyl-L-homocysteine. Reaction R04858.
3. S-Adenosyl-L-homocysteine => L-Homocysteine. S-Adenosyl-L-homocysteine + H2O <=> Adenosine + L-Homocysteine (R00192, EC 3.13.2.1). Catalysed by adenosylhomocysteinase: ahcY (ACHFB9_17800).
4. L-Serine + L-Homocysteine => L-Cystathionine. Reaction R01290.

Further reactions
* S-Adenosyl-L-methionine => S-Adenosylmethioninamine. S-Adenosyl-L-methionine + H+ <=> S-Adenosylmethioninamine + CO2 (R00178, EC 4.1.1.50). Catalysed by S-adenosylmethionine decarboxylase: speD (ACHFB9_01560).
* 4-Methylthio-2-oxobutanoic acid => L-Methionine. 4-Methylthio-2-oxobutanoic acid + L-Glutamate <=> L-Methionine + 2-Oxoglutarate (R07396, EC 2.6.1.57). Catalysed by aromatic-amino-acid transaminase: ACHFB9_14600.
* 5'-S-Methyl-5'-thioinosine => S-Methyl-5-thio-D-ribose 1-phosphate. 5'-S-Methyl-5'-thioinosine + Orthophosphate <=> Hypoxanthine + S-Methyl-5-thio-D-ribose 1-phosphate (R09668, EC 2.4.2.44). Catalysed by 5'-methylthioinosine phosphorylase: ACHFB9_10380.
* L-Homoserine => O-Acetyl-L-homoserine. Acetyl-CoA + L-Homoserine <=> CoA + O-Acetyl-L-homoserine (R01776, EC 2.3.1.31). Catalysed by homoserine O-acetyltransferase/O-succinyltransferase: metX.
* (S)-2-Aminobutanoate => gamma-L-Glutamyl-L-2-aminobutyrate. ATP + L-Glutamate + (S)-2-Aminobutanoate <=> ADP + Orthophosphate + gamma-L-Glutamyl-L-2-aminobutyrate (R10993, EC 6.3.2.2). Catalysed by glutamate---cysteine ligase: gshA (ACHFB9_17295).
* O-Phospho-L-serine <=> 3-Phosphonooxypyruvate. O-Phospho-L-serine + 2-Oxoglutarate <=> 3-Phosphonooxypyruvate + L-Glutamate (R04173, EC 2.6.1.52). Catalysed by phosphoserine aminotransferase: serC (ACHFB9_13025).
* O-Phospho-L-serine => L-Cysteine. O-Phospho-L-serine + Hydrogen sulfide <=> L-Cysteine + Orthophosphate (R07274, EC 2.5.1.47). Catalysed by cysteine synthase: cysK.
* O-Acetyl-L-serine => S-Sulfo-L-cysteine. O-Acetyl-L-serine + Thiosulfate <=> S-Sulfo-L-cysteine + Acetate (R03132, EC 2.5.1.144). Catalysed by S-sulfo-L-cysteine synthase (O-acetyl-L-serine-dependent): cysM (ACHFB9_12955).

This pathway is Cysteine and methionine metabolism - Niveibacterium terrae.
KEGG pathway ntb00270
Class: Metabolism > Amino acid metabolism

Modules complete in this genome
* Cysteine biosynthesis, serine => cysteine (M00021)
